PSME_00042585 targets
Pseudotsuga menziesii, PlantRegMap

Method: promoter scan with the factor's binding motif, no further support

Genes with the motif in their promoter (401):
PSME_00014154, PSME_00007686, PSME_00013344, PSME_00035855, PSME_00012850, PSME_00005949, PSME_00012015, PSME_00045183, PSME_00018502, PSME_00043170, PSME_00024041, PSME_00007616, PSME_00020018, PSME_00026856, PSME_00035515, PSME_00019533, PSME_00052814, PSME_00057133, PSME_00005586, PSME_00022042, PSME_00036271, PSME_00026691, PSME_00013639, PSME_00030625, PSME_00035601,
PSME_00041142, PSME_00031416, PSME_00040454, PSME_00047299, PSME_00050420, PSME_00014085, PSME_00039213, PSME_00001169, PSME_00025179, PSME_00051898, PSME_00043637, PSME_00034022, PSME_00040762, PSME_00048457, PSME_00040756, PSME_00004423, PSME_00033281, PSME_00029093, PSME_00021836, PSME_00007109, PSME_00048012, PSME_00009669, PSME_00037479, PSME_00033387, PSME_00010038,
PSME_00033764, PSME_00045931, PSME_00017684, PSME_00039053, PSME_00045898, PSME_00047081, PSME_00016212, PSME_00036909, PSME_00011896, PSME_00029053, PSME_00048983, PSME_00021399, PSME_00043453, PSME_00040542, PSME_00053418, PSME_00053956, PSME_00056344, PSME_00018956, PSME_00010571, PSME_00029560, PSME_00001515, PSME_00045935, PSME_00020115, PSME_00000967, PSME_00022134,
PSME_00027995, PSME_00010671, PSME_00026464, PSME_00009013, PSME_00026978, PSME_00053041, PSME_00039176, PSME_00024653, PSME_00043901, PSME_00011100, PSME_00021878, PSME_00029477, PSME_00034560, PSME_00021595, PSME_00000609, PSME_00005760, PSME_00023100, PSME_00027711, PSME_00046332, PSME_00051112, PSME_00026502, PSME_00051094, PSME_00032251, PSME_00026935, PSME_00033706,
PSME_00007511, PSME_00019453, PSME_00029715, PSME_00054411, PSME_00003994, PSME_00012371, PSME_00017243, PSME_00053456, PSME_00050087, PSME_00056543, PSME_00013400, PSME_00023848, PSME_00000626, PSME_00021652, PSME_00037429, PSME_00048504, PSME_00055395, PSME_00034107, PSME_00048785, PSME_00021174, PSME_00001456, PSME_00042388, PSME_00003205, PSME_00014965, PSME_00032606,
PSME_00006267, PSME_00022334, PSME_00025842, PSME_00032043, PSME_00037000, PSME_00031400, PSME_00032666, PSME_00015922, PSME_00009950, PSME_00017606, PSME_00015978, PSME_00036093, PSME_00017066, PSME_00026779, PSME_00033976, PSME_00041262, PSME_00041495, PSME_00049333, PSME_00034104, PSME_00021693, PSME_00013621, PSME_00045535, PSME_00008882, PSME_00008351, PSME_00015356,
PSME_00051560, PSME_00010568, PSME_00030016, PSME_00050631, PSME_00045134, PSME_00046333, PSME_00013053, PSME_00052685, PSME_00051068, PSME_00015079, PSME_00051220, PSME_00012975, PSME_00014611, PSME_00050390, PSME_00037051, PSME_00031536, PSME_00008269, PSME_00041672, PSME_00044536, PSME_00043971, PSME_00016014, PSME_00049624, PSME_00006001, PSME_00007894, PSME_00028188,
PSME_00054027, PSME_00013094, PSME_00032804, PSME_00011418, PSME_00003480, PSME_00054554, PSME_00023474, PSME_00011436, PSME_00021662, PSME_00004879, PSME_00021225, PSME_00033388, PSME_00028920, PSME_00048770, PSME_00037742, PSME_00047670, PSME_00006380, PSME_00044033, PSME_00019594, PSME_00002692, PSME_00031182, PSME_00020209, PSME_00053761, PSME_00007752, PSME_00038369,
PSME_00011088, PSME_00037919, PSME_00005929, PSME_00028257, PSME_00035418, PSME_00018983, PSME_00046858, PSME_00001141, PSME_00023126, PSME_00001709, PSME_00039885, PSME_00009341, PSME_00005513, PSME_00051658, PSME_00026400, PSME_00048302, PSME_00046535, PSME_00044823, PSME_00048534, PSME_00013068, PSME_00047490, PSME_00008230, PSME_00028800, PSME_00010344, PSME_00023128,
PSME_00001438, PSME_00041486, PSME_00004529, PSME_00042795, PSME_00030062, PSME_00037556, PSME_00024942, PSME_00014663, PSME_00026883, PSME_00056200, PSME_00007198, PSME_00003123, PSME_00056741, PSME_00018525, PSME_00043007, PSME_00052229, PSME_00046218, PSME_00051615, PSME_00010208, PSME_00049613, PSME_00017389, PSME_00030867, PSME_00028569, PSME_00043291, PSME_00020341,
PSME_00046846, PSME_00049125, PSME_00046383, PSME_00051154, PSME_00009026, PSME_00050193, PSME_00055161, PSME_00038396, PSME_00040737, PSME_00008301, PSME_00046301, PSME_00049427, PSME_00012996, PSME_00045325, PSME_00004002, PSME_00018859, PSME_00056571, PSME_00020396, PSME_00024642, PSME_00048280, PSME_00050448, PSME_00002038, PSME_00026154, PSME_00008964, PSME_00045163,
PSME_00054014, PSME_00043271, PSME_00027179, PSME_00025947, PSME_00034962, PSME_00055795, PSME_00021517, PSME_00046219, PSME_00011191, PSME_00018650, PSME_00002078, PSME_00035768, PSME_00007448, PSME_00005076, PSME_00044313, PSME_00021628, PSME_00010744, PSME_00005174, PSME_00016796, PSME_00043397, PSME_00015807, PSME_00005825, PSME_00013300, PSME_00015583, PSME_00004335,
PSME_00048399, PSME_00040226, PSME_00005740, PSME_00043886, PSME_00029058, PSME_00056293, PSME_00009225, PSME_00014502, PSME_00052281, PSME_00032188, PSME_00051234, PSME_00054510, PSME_00007797, PSME_00043973, PSME_00038266, PSME_00001026, PSME_00041432, PSME_00049331, PSME_00041185, PSME_00013028, PSME_00031135, PSME_00045882, PSME_00025440, PSME_00028416, PSME_00019541,
PSME_00054587, PSME_00053480, PSME_00040134, PSME_00007241, PSME_00031784, PSME_00018215, PSME_00012056, PSME_00006399, PSME_00040169, PSME_00000358, PSME_00025474, PSME_00001120, PSME_00019057, PSME_00003871, PSME_00045806, PSME_00053338, PSME_00025995, PSME_00008787, PSME_00006515, PSME_00014572, PSME_00046224, PSME_00023623, PSME_00003469, PSME_00011335, PSME_00048866,
PSME_00036925, PSME_00025435, PSME_00050639, PSME_00011448, PSME_00038785, PSME_00022322, PSME_00037400, PSME_00045547, PSME_00005891, PSME_00029549, PSME_00015665, PSME_00017815, PSME_00023067, PSME_00035109, PSME_00036125, PSME_00025393, PSME_00038397, PSME_00042910, PSME_00043914, PSME_00001380, PSME_00028953, PSME_00035079, PSME_00015336, PSME_00048931, PSME_00004324,
PSME_00030914, PSME_00000974, PSME_00033721, PSME_00031962, PSME_00004795, PSME_00016799, PSME_00055849, PSME_00039114, PSME_00044784, PSME_00007405, PSME_00012585, PSME_00014254, PSME_00034919, PSME_00035644, PSME_00051380, PSME_00006317, PSME_00015764, PSME_00009309, PSME_00036924, PSME_00054338, PSME_00007099, PSME_00038134, PSME_00018362, PSME_00014086, PSME_00011610,
PSME_00052937
